UDP-N-acetyl-alpha-D-glucosamine biosynthesis in Legionella waltersii

Class: Nucleotide-sugar biosynthesis. Proteins placed by automatic annotation (unreviewed entries).

Sub-pathway: UDP-N-acetyl-alpha-D-glucosamine from N-acetyl-alpha-D-glucosamine 1-phosphate
Step 1 of 1: UDP-N-acetylglucosamine diphosphorylase (EC 2.7.7.23); glucosamine-1-phosphate N-acetyltransferase (EC 2.3.1.157). Genes: glmU (Lwal_2102, A0A0W1A4T9)
  N-acetyl-alpha-D-glucosamine 1-phosphate + UTP + H(+) = UDP-N-acetyl-alpha-D-glucosamine + diphosphate [RHEA:13509]
  alpha-D-glucosamine 1-phosphate + acetyl-CoA = N-acetyl-alpha-D-glucosamine 1-phosphate + CoA + H(+) [RHEA:13725]
